Path2Models BMID000000140930: genome-scale metabolic model of Volvox carteri f. nagariensis
Generated automatically from KEGG and MetaCyc with the SuBliMinaL Toolbox for the Path2Models project (PMID 24180668). The file also holds 1123 placeholder transport steps without genes, one for each metabolite, which are not listed.

The model has 1141 reactions, 2188 metabolites and 704 genes. Metabolites by compartment: intracellular 1078, extracellular 1077, biomass 33.
The model assigns no subsystems; reactions are grouped by the KEGG pathway of their KEGG reaction, so a group may be only a fragment of its pathway. Arrows are two-way because the pipeline did not curate directions.

Subsystems (reactions, genes):
- Purine metabolism: 85, 100
- Pyrimidine metabolism: 74, 73
- Fatty acid biosynthesis: 48, 25
- Arginine and proline metabolism: 45, 35
- Glycolysis / Gluconeogenesis: 42, 55
- Porphyrin and chlorophyll metabolism: 42, 33
- Cysteine and methionine metabolism: 37, 25
- Carotenoid biosynthesis: 37, 10
- Pyruvate metabolism: 34, 55
- Amino sugar and nucleotide sugar metabolism: 34, 26
- Fatty acid degradation: 32, 17
- Phenylalanine, tyrosine and tryptophan biosynthesis: 31, 20
- Glycine, serine and threonine metabolism: 30, 36
- Glycerophospholipid metabolism: 30, 23
- Fatty acid elongation: 28, 18
- Alanine, aspartate and glutamate metabolism: 28, 24
- Valine, leucine and isoleucine degradation: 27, 30
- Citrate cycle (TCA cycle): 26, 39
- Aminoacyl-tRNA biosynthesis: 25, 40
- Valine, leucine and isoleucine biosynthesis: 24, 12
- Carbon fixation in photosynthetic organisms: 23, 42
- Carbon fixation pathways in prokaryotes: 23, 53
- Glutathione metabolism: 23, 28
- Reactions with no subsystem: 23, 39
- Terpenoid backbone biosynthesis: 23, 22
- Ubiquinone and other terpenoid-quinone biosynthesis: 23, 17
- Starch and sucrose metabolism: 22, 27
- Glyoxylate and dicarboxylate metabolism: 21, 38
- Methane metabolism: 20, 47
- One carbon pool by folate: 20, 11
- Pentose phosphate pathway: 19, 22
- Inositol phosphate metabolism: 18, 11
- Steroid biosynthesis: 18, 11
- N-Glycan biosynthesis: 18, 21
- Sphingolipid metabolism: 18, 9
- Pantothenate and CoA biosynthesis: 17, 16
- alpha-Linolenic acid metabolism: 17, 10
- Folate biosynthesis: 17, 9
- Propanoate metabolism: 15, 15
- Ascorbate and aldarate metabolism: 15, 13
- beta-Alanine metabolism: 15, 12
- Glycerolipid metabolism: 15, 14
- Nicotinate and nicotinamide metabolism: 15, 11
- Galactose metabolism: 14, 10
- Butanoate metabolism: 14, 23
- Biosynthesis of unsaturated fatty acids: 14, 23
- Tyrosine metabolism: 14, 10
- Fructose and mannose metabolism: 13, 13
- Tryptophan metabolism: 13, 8
- Sulfur metabolism: 12, 12
- Biotin metabolism: 12, 10
- Lysine biosynthesis: 11, 9
- Histidine metabolism: 11, 9
- Selenocompound metabolism: 11, 11
- Lysine degradation: 10, 14
- Vitamin B6 metabolism: 9, 6
- Nitrogen metabolism: 8, 8
- Phenylalanine metabolism: 8, 9
- Ether lipid metabolism: 8, 7
- Various types of N-glycan biosynthesis: 7, 12
- Arachidonic acid metabolism: 7, 7
- Riboflavin metabolism: 7, 5
- Caffeine metabolism: 6, 2
- Pentose and glucuronate interconversions: 5, 6
- Taurine and hypotaurine metabolism: 5, 11
- Cyanoamino acid metabolism: 5, 6
- Tropane, piperidine and pyridine alkaloid biosynthesis: 5, 6
- Thiamine metabolism: 5, 6
- Chloroalkane and chloroalkene degradation: 5, 2
- C5-Branched dibasic acid metabolism: 4, 4
- Streptomycin biosynthesis: 4, 4
- Lipoic acid metabolism: 4, 3
- Benzoate degradation: 3, 3
- Synthesis and degradation of ketone bodies: 3, 4
- D-Glutamine and D-glutamate metabolism: 3, 5
- Glucosinolate biosynthesis: 3, 4
- Isoquinoline alkaloid biosynthesis: 3, 6
- D-Arginine and D-ornithine metabolism: 3, 1
- Glycosylphosphatidylinositol(GPI)-anchor biosynthesis: 3, 5
- Linoleic acid metabolism: 3, 3
- Sesquiterpenoid and triterpenoid biosynthesis: 3, 2
- Chlorocyclohexane and chlorobenzene degradation: 2, 2
- Retinol metabolism: 2, 2
- Aminobenzoate degradation: 1, 1
- Biosynthesis of siderophore group nonribosomal peptides: 1, 1
- Novobiocin biosynthesis: 1, 4
- Styrene degradation: 1, 1
- Benzoxazinoid biosynthesis: 1, 1
- Tetracycline biosynthesis: 1, 5
- Aflatoxin biosynthesis: 1, 5
- Phosphonate and phosphinate metabolism: 1, 1
- Peptidoglycan biosynthesis: 1, 1
- Atrazine degradation: 1, 1
- Fluorobenzoate degradation: 1, 2
- Butirosin and neomycin biosynthesis: 1, 1
- Biosynthesis of ansamycins: 1, 1
- Geraniol degradation: 1, 1
- Limonene and pinene degradation: 1, 1

Biomass reaction BIOMASS_REACTION: glycine + L-tyrosine zwitterion + L-aspartate(1-) + L-lysinium(1+) + L-threonine zwitterion + L-isoleucine zwitterion + L-leucine zwitterion + L-valine zwitterion + L-argininium(1+) + L-asparagine zwitterion + glutamate(1-) + L-glutamine zwitterion + L-proline + L-histidine zwitterion + L-alanine zwitterion + L-serine + L-cysteine zwitterion + L-methionine zwitterion + L-phenylalanine + L-tryptophan zwitterion + AMP + GMP(3-) + CMP + UMP(2-) + dAMP + dGMP(2-) + dCMP(2-) + dTMP + glycogen + ATP => ADP + phosphate + biomass